Metabolism of xenobiotics by cytochrome P450 - Leguminivora glycinivorella (soybean pod borer)
KEGG pathway lgly00980
Organism: Leguminivora glycinivorella (soybean pod borer) (Eukaryotes > Animals > Insects > Lepidoptera)
The steps and any description are KEGG's general ones. This genome's genes are matched to them by orthology.
Class: Metabolism > Xenobiotics biodegradation and metabolism

## Reactions
  (1R,2S)-Naphthalene 1,2-oxide => (1R)-Hydroxy-(2R)-glutathionyl-1,2-dihydronaphthalene. (1R,2S)-Naphthalene 1,2-oxide + Glutathione <=> (1R)-Hydroxy-(2R)-glutathionyl-1,2-dihydronaphthalene (R07002, EC 2.5.1.18). Catalysed by glutathione S-transferase: 125226518, GSTt1 (125230576), 125230820, GSTo1 (125231672), GSTo2 (125231752), GSTe6 (125233876), 125234590, 125234777, 125234965, 125236621, GSTd1 (125237328), 125237673, 125238244, GSTo3 (125239902), gfzf (125240567); prostaglandin-H2 D-isomerase / glutathione transferase: 125230923, 125231201, 125236881.
  1,2-Dihydronaphthalene-1,2-diol => Naphthalene-1,2-diol. 1,2-Dihydronaphthalene-1,2-diol + NADP+ <=> Naphthalene-1,2-diol + NADPH + H+ (R07015, EC 1.3.1.20). Catalysed by dihydrodiol dehydrogenase / D-xylose 1-dehydrogenase (NADP): 125225755, 125235956.
  (1S,2R)-Naphthalene 1,2-oxide => (1R)-Glutathionyl-(2R)-hydroxy-1,2-dihydronaphthalene. (1S,2R)-Naphthalene 1,2-oxide + Glutathione <=> (1R)-Glutathionyl-(2R)-hydroxy-1,2-dihydronaphthalene (R07003, EC 2.5.1.18). Catalysed by glutathione S-transferase: 125226518, GSTt1, 125230820, GSTo1, GSTo2, GSTe6, 125234590, 125234777, 125234965, 125236621, GSTd1, 125237673, 125238244, GSTo3, gfzf; prostaglandin-H2 D-isomerase / glutathione transferase: 125230923, 125231201, 125236881.
  (1S,2R)-Naphthalene 1,2-oxide => (1S)-Hydroxy-(2S)-glutathionyl-1,2-dihydronaphthalene. (1S,2R)-Naphthalene 1,2-oxide + Glutathione <=> (1S)-Hydroxy-(2S)-glutathionyl-1,2-dihydronaphthalene (R07004, EC 2.5.1.18). Catalysed by glutathione S-transferase: 125226518, GSTt1, 125230820, GSTo1, GSTo2, GSTe6, 125234590, 125234777, 125234965, 125236621, GSTd1, 125237673, 125238244, GSTo3, gfzf; prostaglandin-H2 D-isomerase / glutathione transferase: 125230923, 125231201, 125236881.
  1-Nitronaphthalene-7,8-oxide => 1-Nitro-7-hydroxy-8-glutathionyl-7,8-dihydronaphthalene. 1-Nitronaphthalene-7,8-oxide + Glutathione <=> 1-Nitro-7-hydroxy-8-glutathionyl-7,8-dihydronaphthalene (R07023, EC 2.5.1.18). Catalysed by glutathione S-transferase: 125226518, GSTt1, 125230820, GSTo1, GSTo2, GSTe6, 125234590, 125234777, 125234965, 125236621, GSTd1, 125237673, 125238244, GSTo3, gfzf; prostaglandin-H2 D-isomerase / glutathione transferase: 125230923, 125231201, 125236881.
  1-Nitronaphthalene-7,8-oxide => 1-Nitro-7-glutathionyl-8-hydroxy-7,8-dihydronaphthalene. 1-Nitronaphthalene-7,8-oxide + Glutathione <=> 1-Nitro-7-glutathionyl-8-hydroxy-7,8-dihydronaphthalene (R07024, EC 2.5.1.18). Catalysed by glutathione S-transferase: 125226518, GSTt1, 125230820, GSTo1, GSTo2, GSTe6, 125234590, 125234777, 125234965, 125236621, GSTd1, 125237673, 125238244, GSTo3, gfzf; prostaglandin-H2 D-isomerase / glutathione transferase: 125230923, 125231201, 125236881.
  1-Nitronaphthalene-5,6-oxide => 1-Nitro-5-hydroxy-6-glutathionyl-5,6-dihydronaphthalene. 1-Nitronaphthalene-5,6-oxide + Glutathione <=> 1-Nitro-5-hydroxy-6-glutathionyl-5,6-dihydronaphthalene (R07025, EC 2.5.1.18). Catalysed by glutathione S-transferase: 125226518, GSTt1, 125230820, GSTo1, GSTo2, GSTe6, 125234590, 125234777, 125234965, 125236621, GSTd1, 125237673, 125238244, GSTo3, gfzf; prostaglandin-H2 D-isomerase / glutathione transferase: 125230923, 125231201, 125236881.
  1-Nitronaphthalene-5,6-oxide => 1-Nitro-5-glutathionyl-6-hydroxy-5,6-dihydronaphthalene. 1-Nitronaphthalene-5,6-oxide + Glutathione <=> 1-Nitro-5-glutathionyl-6-hydroxy-5,6-dihydronaphthalene (R07026, EC 2.5.1.18). Catalysed by glutathione S-transferase: 125226518, GSTt1, 125230820, GSTo1, GSTo2, GSTe6, 125234590, 125234777, 125234965, 125236621, GSTd1, 125237673, 125238244, GSTo3, gfzf; prostaglandin-H2 D-isomerase / glutathione transferase: 125230923, 125231201, 125236881.
  Bromobenzene-3,4-oxide => 3,4-Dihydro-3-hydroxy-4-S-glutathionyl bromobenzene. Bromobenzene-3,4-oxide + Glutathione <=> 3,4-Dihydro-3-hydroxy-4-S-glutathionyl bromobenzene (R07069, EC 2.5.1.18). Catalysed by glutathione S-transferase: 125226518, GSTt1, 125230820, GSTo1, GSTo2, GSTe6, 125234590, 125234777, 125234965, 125236621, GSTd1, 125237673, 125238244, GSTo3, gfzf; prostaglandin-H2 D-isomerase / glutathione transferase: 125230923, 125231201, 125236881.
  Bromobenzene-2,3-oxide => 2,3-Dihydro-2-S-glutathionyl-3-hydroxy bromobenzene. Bromobenzene-2,3-oxide + Glutathione <=> 2,3-Dihydro-2-S-glutathionyl-3-hydroxy bromobenzene (R07070, EC 2.5.1.18). Catalysed by glutathione S-transferase: 125226518, GSTt1, 125230820, GSTo1, GSTo2, GSTe6, 125234590, 125234777, 125234965, 125236621, GSTd1, 125237673, 125238244, GSTo3, gfzf; prostaglandin-H2 D-isomerase / glutathione transferase: 125230923, 125231201, 125236881.
  Benzo[a]pyrene-7,8-dihydrodiol => 7,8-Dihydro-7-hydroxy-8-S-glutathionyl-benzo[a]pyrene. Benzo[a]pyrene-7,8-dihydrodiol + Glutathione <=> 7,8-Dihydro-7-hydroxy-8-S-glutathionyl-benzo[a]pyrene + H2O (R07084, EC 2.5.1.18). Catalysed by glutathione S-transferase: 125226518, GSTt1, 125230820, GSTo1, GSTo2, GSTe6, 125234590, 125234777, 125234965, 125236621, GSTd1, 125237673, 125238244, GSTo3, gfzf; prostaglandin-H2 D-isomerase / glutathione transferase: 125230923, 125231201, 125236881.
  Benzo[a]pyrene-4,5-oxide => 4,5-Dihydro-4-hydroxy-5-S-glutathionyl-benzo[a]pyrene. Benzo[a]pyrene-4,5-oxide + Glutathione <=> 4,5-Dihydro-4-hydroxy-5-S-glutathionyl-benzo[a]pyrene (R07083, EC 2.5.1.18). Catalysed by glutathione S-transferase: 125226518, GSTt1, 125230820, GSTo1, GSTo2, GSTe6, 125234590, 125234777, 125234965, 125236621, GSTd1, 125237673, 125238244, GSTo3, gfzf; prostaglandin-H2 D-isomerase / glutathione transferase: 125230923, 125231201, 125236881.
  2,2-Dichloroacetaldehyde => S-(2,2-Dichloro-1-hydroxy)ethyl glutathione. 2,2-Dichloroacetaldehyde + Glutathione <=> S-(2,2-Dichloro-1-hydroxy)ethyl glutathione (R07091, EC 2.5.1.18). Catalysed by glutathione S-transferase: 125226518, GSTt1, 125230820, GSTo1, GSTo2, GSTe6, 125234590, 125234777, 125234965, 125236621, GSTd1, 125237673, 125238244, GSTo3, gfzf; prostaglandin-H2 D-isomerase / glutathione transferase: 125230923, 125231201, 125236881.
  1,1-Dichloroethylene epoxide => 2-(S-Glutathionyl)acetyl chloride. 1,1-Dichloroethylene epoxide + Glutathione <=> 2-(S-Glutathionyl)acetyl chloride + Hydrochloric acid (R07092, EC 2.5.1.18). Catalysed by glutathione S-transferase: 125226518, GSTt1, 125230820, GSTo1, GSTo2, GSTe6, 125234590, 125234777, 125234965, 125236621, GSTd1, 125237673, 125238244, GSTo3, gfzf; prostaglandin-H2 D-isomerase / glutathione transferase: 125230923, 125231201, 125236881.
  2-(S-Glutathionyl)acetyl chloride => 2-(S-Glutathionyl)acetyl glutathione. 2-(S-Glutathionyl)acetyl chloride + Glutathione <=> 2-(S-Glutathionyl)acetyl glutathione + Hydrochloric acid (R07094, EC 2.5.1.18). Catalysed by glutathione S-transferase: 125226518, GSTt1, 125230820, GSTo1, GSTo2, GSTe6, 125234590, 125234777, 125234965, 125236621, GSTd1, 125237673, 125238244, GSTo3, gfzf; prostaglandin-H2 D-isomerase / glutathione transferase: 125230923, 125231201, 125236881.
  Chloroacetyl chloride => S-(2-Chloroacetyl)glutathione. Chloroacetyl chloride + Glutathione <=> S-(2-Chloroacetyl)glutathione + Hydrochloric acid (R07093, EC 2.5.1.18). Catalysed by glutathione S-transferase: 125226518, GSTt1, 125230820, GSTo1, GSTo2, GSTe6, 125234590, 125234777, 125234965, 125236621, GSTd1, 125237673, 125238244, GSTo3, gfzf; prostaglandin-H2 D-isomerase / glutathione transferase: 125230923, 125231201, 125236881.
  Chloral hydrate => Trichloroethanol. Chloral hydrate + NADH + H+ <=> Trichloroethanol + NAD+ + H2O (R07105, EC 1.1.1.1). Catalysed by S-(hydroxymethyl)glutathione dehydrogenase / alcohol dehydrogenase: Fdh (125231699).
  Trichloroethanol <=> Trichloroethanol glucuronide. Trichloroethanol + UDP-glucuronate <=> Trichloroethanol glucuronide + UDP (R07106, EC 2.4.1.17). Catalysed by glucuronosyltransferase: 125225916, 125227612, 125227742, 125228846, 125230002, 125230261, 125230367, 125230437, 125230644, UGT46A2 (125231511), 125231777, 125231781, 125231959, 125233103, 125233464, 125233546, UGT44A1 (125235337), 125235392, 125235577, 125238939, 125238979, 125239780, 125239911, 125240528, 125240633, 125242064.
  Trichloroethene => S-(1,2-Dichlorovinyl)glutathione. Trichloroethene + Glutathione <=> S-(1,2-Dichlorovinyl)glutathione + Hydrochloric acid (R07100, EC 2.5.1.18). Catalysed by glutathione S-transferase: 125226518, GSTt1, 125230820, GSTo1, GSTo2, GSTe6, 125234590, 125234777, 125234965, 125236621, GSTd1, 125237673, 125238244, GSTo3, gfzf; prostaglandin-H2 D-isomerase / glutathione transferase: 125230923, 125231201, 125236881.
  2-Bromoacetaldehyde => S-(Formylmethyl)glutathione. 2-Bromoacetaldehyde + Glutathione <=> S-(Formylmethyl)glutathione + Hydrobromic acid (R07116, EC 2.5.1.18). Catalysed by glutathione S-transferase: 125226518, GSTt1, 125230820, GSTo1, GSTo2, GSTe6, 125234590, 125234777, 125234965, 125236621, GSTd1, 125237673, 125238244, GSTo3, gfzf; prostaglandin-H2 D-isomerase / glutathione transferase: 125230923, 125231201, 125236881.
  1,2-Dibromoethane => Glutathione episulfonium ion. 1,2-Dibromoethane + Glutathione + H+ <=> Glutathione episulfonium ion + 2 Hydrobromic acid (R07113, EC 2.5.1.18). Catalysed by glutathione S-transferase: 125226518, GSTt1, 125230820, GSTo1, GSTo2, GSTe6, 125234590, 125234777, 125234965, 125236621, GSTd1, 125237673, 125238244, GSTo3, gfzf; prostaglandin-H2 D-isomerase / glutathione transferase: 125230923, 125231201, 125236881.
  Aflatoxin B1-exo-8,9-epoxide => Aflatoxin B1exo-8,9-epoxide-GSH. Aflatoxin B1-exo-8,9-epoxide + Glutathione <=> Aflatoxin B1exo-8,9-epoxide-GSH (R09409, EC 2.5.1.18). Catalysed by glutathione S-transferase: 125226518, GSTt1, 125230820, GSTo1, GSTo2, GSTe6, 125234590, 125234777, 125234965, 125236621, GSTd1, 125237673, 125238244, GSTo3, gfzf; prostaglandin-H2 D-isomerase / glutathione transferase: 125230923, 125231201, 125236881.
  4-(N-Nitrosomethylamino)-1-(3-pyridyl)-1-butanone => 4-(Methylnitrosamino)-1-(3-pyridyl)-1-butanol. 4-(N-Nitrosomethylamino)-1-(3-pyridyl)-1-butanone + NADPH + H+ <=> 4-(Methylnitrosamino)-1-(3-pyridyl)-1-butanol + NADP+ (R09420, EC 1.1.1.184). Catalysed by carbonyl reductase 1: 125227238, 125227279, 125227995, 125229609, 125237474, 125237480, 125237653, 125237654, 125238120, 125242062.
  Links 4-(Methylnitrosamino)-1-(3-pyridyl)-1-butanol and 4-(Methylnitrosamino)-1-(3-pyridyl)-1-butanol glucuronide. 4-(Methylnitrosamino)-1-(3-pyridyl)-1-butanol + UDP-glucuronate <=> 4-(Methylnitrosamino)-1-(3-pyridyl)-1-butanol glucuronide + UDP (R09426, EC 2.4.1.17). Catalysed by glucuronosyltransferase: 125225916, 125227612, 125227742, 125228846, 125230002, 125230261, 125230367, 125230437, 125230644, UGT46A2, 125231777, 125231781, 125231959, 125233103, 125233464, 125233546, UGT44A1, 125235392, 125235577, 125238939, 125238979, 125239780, 125239911, 125240528, 125240633, 125242064.
  Links 4-(Methylnitrosamino)-1-(3-pyridyl)-1-butanol and NNAL-N-glucuronide. 4-(Methylnitrosamino)-1-(3-pyridyl)-1-butanol + UDP-glucuronate <=> NNAL-N-glucuronide + UDP (R09427, EC 2.4.1.17). Catalysed by glucuronosyltransferase: 125225916, 125227612, 125227742, 125228846, 125230002, 125230261, 125230367, 125230437, 125230644, UGT46A2, 125231777, 125231781, 125231959, 125233103, 125233464, 125233546, UGT44A1, 125235392, 125235577, 125238939, 125238979, 125239780, 125239911, 125240528, 125240633, 125242064.
